S-adenosyl-L-methionine biosynthesis in Ectothiorhodosinus mongolicus

Class: Amino-acid biosynthesis. Proteins placed by automatic annotation (unreviewed entries).

Sub-pathway: S-adenosyl-L-methionine from L-methionine
Step 1 of 1: methionine adenosyltransferase (EC 2.5.1.6). Genes: metK (SAMN05216526_0309, A0A1R3VMZ8)
  L-methionine + ATP + H2O = S-adenosyl-L-methionine + phosphate + diphosphate [RHEA:21080]
